Lactobacillus kisonensis DSM 19906 = JCM 15041 (Tjmoutinho/Lactobacillus): Atrazine degradation
Organism: Lentilactobacillus kisonensis DSM 19906 = JCM 15041
4 reactions and 2 genes.
The model file names no subsystems; reactions are grouped by the subsystem or pathway that their identifiers have in BiGG, VMH, KEGG or MetaCyc, so a group may be only a fragment of its pathway.

1. rxn04779, EC 3.5.4.-
   H2O + H+ + Cyromazine ⇌ NH3 + N-Cyclopropylammeline  (cytosol)
   Genes: 1423766_._3_._peg_._1961

2. rxn04780, EC 3.5.4.-
   H2O + H+ + N-Cyclopropylammeline ⇌ NH3 + N-Cyclopropylammelide  (cytosol)
   Genes: 1423766_._3_._peg_._1961

3. rxn04781, EC 3.5.4.-
   H2O + H+ + N-Cyclopropylammelide ⇌ Cyanuric acid + Cyclopropylamine  (cytosol)
   Genes: 1423766_._3_._peg_._1961

4. biuret amidohydrolase, EC 3.5.1.84
   H2O + Biuret ⇌ NH3 + Allophanate  (cytosol)
   Genes: 1423766_._3_._peg_._1942

Genes: 1423766_._3_._peg_._1961, 1423766_._3_._peg_._1942